Type V secretion system in Dickeya dadantii 3937

Genome GCF_000147055.1 (Gammaproteobacteria); 2 of 4 orthologous groups present.

- FhaC, Two-partner (type Vb) secretion system  protein, HlyB/FhaC/ShlB/HecB family (COG2831): DDA3937_RS11560 (WP_013318107.1, 558 aa)
- TamB, Autotransporter translocation and assembly protein TamB (COG2911): DDA3937_RS17155 (WP_013319282.1, 1251 aa)
Not found in this genome: Hia (COG5295), EstA (COG5571)
